Pathway: Glutathione metabolism - Embleya australiensis MST-111070
KEGG pathway eaus00480
Organism: Embleya australiensis MST-111070
The steps and any description are KEGG's general ones. This genome's genes are matched to them by orthology.
Only part of this genome's gene assignments is listed here.
Class: Metabolism > Metabolism of other amino acids

Reactions
- NADP+ => NADPH. 6-Phospho-D-gluconate + NADP+ <=> D-Ribulose 5-phosphate + CO2 + NADPH + H+ (R01528, EC 1.1.1.44). Catalysed by 6-phosphogluconate dehydrogenase: gndA (ACMXN5_11455), gnd (ACMXN5_16340).
